Chromatin organisation > nucleosome remodeling > ETL1 chromatin remodeling complex > ATPase component Etl1
Chara braunii, MapMan bin assignment (PLAZA 5.0)

Identifier: 12.4.6.1
Parent bin: Chromatin organisation > nucleosome remodeling > ETL1 chromatin remodeling complex

Genes assigned to this bin (1):
- CBR_g22264
